L-histidine degradation into L-glutamate in Chryseobacterium taklimakanense

Class: Amino-acid degradation. Proteins placed by automatic annotation (unreviewed entries).

Sub-pathway: N-formimidoyl-L-glutamate from L-histidine
Step 1 of 3: histidine ammonia-lyase (EC 4.3.1.3). Genes: hutH (SAMEA4412677_02315, A0A239XWE6)
  L-histidine = trans-urocanate + NH4(+) [RHEA:21232]
Step 2 of 3: urocanate hydratase (EC 4.2.1.49). Genes: hutU (SAMEA4412677_00756, A0A239WUN4)
  4-imidazolone-5-propanoate = trans-urocanate + H2O [RHEA:13101]

Sub-pathway: L-glutamate from N-formimidoyl-L-glutamate (hydrolase route)
Step 1 of 1: formimidoylglutamase (EC 3.5.3.8). Genes: hutG (SAMEA4412677_01255, A0A239X9S5)
  N-formimidoyl-L-glutamate + H2O = formamide + L-glutamate [RHEA:22492]
